MapMan bin: Protein modification > targeting peptide maturation > mitochondrion > preprotein processing peptidase (ATP23)
Species: Elaeis guineensis
Database: MapMan bin assignment (PLAZA 5.0)
Identifier: 18.11.2.5
Parent bin: Protein modification > targeting peptide maturation > mitochondrion

Genes assigned to this bin (2):
- p5.00_sc00073_p0019
- p5.00_sc00117_p0018
